Lipopolysaccharide biosynthesis in Parvularcula marina

Class: Bacterial outer membrane biogenesis. Proteins placed by automatic annotation (unreviewed entries).

Member: 3-deoxy-8-phosphooctulonate synthase (EC 2.5.1.55). Genes: kdsA (DX908_15095, A0A371R827)
  D-arabinose 5-phosphate + phosphoenolpyruvate + H2O = 3-deoxy-alpha-D-manno-2-octulosonate-8-phosphate + phosphate [RHEA:14053]
